One subsystem of EMBL GEMs Roseibacterium elongatum DSM 19469 DFL 43, a genome-scale metabolic model of Roseibacterium elongatum DSM 19469 DFL 43: 21 reactions and 23 genes.
The model file names no subsystems; reactions are grouped by the subsystem or pathway that their identifiers have in BiGG, VMH, KEGG or MetaCyc, so a group may be only a fragment of its pathway.

- Arsenate + 2 Reduced glutathione -> Arsenite + Oxidized glutathione + H2O in the cytosol. Arsenate reductase (EC 1.20.4.1), encoded by WP_025313459.1.
- Calcium [cytosol] + Sodium [periplasm] <-> Sodium [cytosol] + Calcium [periplasm]. Calcium / sodium antiporter (1:1), encoded by WP_038650117.1.
- H+ [cytosol] + 2 Chloride [periplasm] -> 2 Chloride [cytosol] + H+ [periplasm]. Chloride transport out via proton antiport (2:1) (periplasm), no gene assigned.
- Co2+ [periplasm] -> Co2+ [cytosol]. Cobalt transport in via permease (no H+), no gene assigned.
- ATP [cytosol] + H2O [cytosol] + Fe2+ [periplasm] -> ADP [cytosol] + Fe2+ [cytosol] + H+ [cytosol] + Phosphate [cytosol]. Iron (II) transport via ABC system (periplasm), encoded by WP_038651649.1.
- ATP [cytosol] + H2O [cytosol] + Fe3+ [periplasm] -> ADP [cytosol] + Fe3+ [cytosol] + H+ [cytosol] + Phosphate [cytosol]. Iron (III) transport via ABC system (periplasm to cytoplasm) (EC 3.6.3.30), encoded by WP_025311473.1 and WP_038651030.1 and WP_084613579.1.
- ATP [cytosol] + H2O [cytosol] + Fe-enterobactin [periplasm] -> ADP [cytosol] + Fe-enterobactin [cytosol] + H+ [cytosol] + Phosphate [cytosol]. Fe-enterobactin transport via ABC system (periplasm) (EC 3.6.3.34), no gene assigned.
- FADH2 + 2 Fe-enterobactin -> 2 Enterochelin + FAD + 2 Fe2+ + 2 H+ in the cytosol. Fe-enterobactin reduction (Fe(III)-unloading), no gene assigned.
- Enterochelin + UDPglucose -> H+ + UDP + Enterobactin monoglycosylated in the cytosol. Glycosyl transferase, no gene assigned.
- UDPglucose + Enterobactin monoglycosylated -> H+ + UDP + Salmochelin-S4 in the cytosol. Glycosyl transferase, no gene assigned.
- ATP [cytosol] + H2O [cytosol] + Magnesium [periplasm] -> ADP [cytosol] + H+ [cytosol] + Magnesium [cytosol] + Phosphate [cytosol]. Magnesium (Mg+2) ABC transporter (ubtake, periplasm) (EC 3.6.3.2), encoded by WP_025312796.1 or WP_084613874.1.
- ATP [cytosol] + H2O [cytosol] + Molybdate [periplasm] -> ADP [cytosol] + H+ [cytosol] + Molybdate [cytosol] + Phosphate [cytosol]. Molybdate transport via ABC system (periplasm) (EC 3.6.3.29), encoded by WP_025312435.1 and WP_025312436.1 and WP_025312437.1.
- Sodium [cytosol] + H+ [periplasm] -> H+ [cytosol] + Sodium [periplasm]. Sodium transport out via proton antiport (cytoplasm to periplasm), encoded by WP_025310664.1 or WP_025312919.1 or WP_025313347.1.
- Ammonium [periplasm] <-> Ammonium [cytosol]. Ammonia reversible transport (periplasm), spontaneous (no gene).
- H+ [periplasm] + Salmochelin-S4 [periplasm] -> H+ [cytosol] + Salmochelin-S4 [extracellular space]. Salmochelin S4 transport secretion periplasm, no gene assigned.
- ATP [cytosol] + H2O [cytosol] + Sulfate [periplasm] -> ADP [cytosol] + H+ [cytosol] + Phosphate [cytosol] + Sulfate [cytosol]. Sulfate transport via ABC system (periplasm) (EC 3.6.3.25), encoded by WP_025312435.1 and WP_025312436.1 and WP_025312437.1.
- ATP [cytosol] + H2O [cytosol] + Zinc [periplasm] -> ADP [cytosol] + H+ [cytosol] + Phosphate [cytosol] + Zinc [cytosol]. Zinc (Zn+2) transport via ABC system (periplasm) (EC 3.6.3.5), encoded by WP_025312300.1 and WP_025312302.1 and WP_025312303.1.
- ATP [cytosol] + Cu2+ [cytosol] + H2O [cytosol] -> ADP [cytosol] + H+ [cytosol] + Phosphate [cytosol] + Cu2+ [periplasm]. Copper (Cu+2) ABC transporter (periplasm) (EC 3.6.3.4), encoded by WP_038650103.1.
- Cu2+ [periplasm] -> Cu2+ [cytosol]. Copper transport in via permease (no H+), no gene assigned.
- H+ [periplasm] + Potassium [periplasm] -> H+ [cytosol] + Potassium [cytosol]. Potassium transport in via proton symport (periplasm), encoded by WP_025310731.1 or WP_025312875.1 or (WP_025312875.1 and WP_025313225.1).
- Potassium [cytosol] + H+ [periplasm] -> H+ [cytosol] + Potassium [periplasm]. Potassium transport out via proton antiport (periplasm), encoded by WP_025310664.1 or WP_025312164.1 or WP_025312253.1 or WP_025312919.1.

Genes: WP_025313459.1, WP_038650117.1, WP_038650103.1, WP_038651649.1, WP_025311473.1, WP_038651030.1, WP_084613579.1, WP_025310731.1, WP_025312875.1, WP_025313225.1, WP_025310664.1, WP_025312164.1, WP_025312253.1, WP_025312919.1, WP_025312796.1, WP_084613874.1, WP_025312435.1, WP_025312436.1, WP_025312437.1, WP_025313347.1, WP_025312300.1, WP_025312302.1, WP_025312303.1

Subsystem: Inorganic Ion Transport and Metabolism